UDP-N-acetyl-alpha-D-glucosamine biosynthesis in Gallionella capsiferriformans ES-2

Class: Nucleotide-sugar biosynthesis. Proteins placed by automatic annotation (unreviewed entries).

Sub-pathway: UDP-N-acetyl-alpha-D-glucosamine from N-acetyl-alpha-D-glucosamine 1-phosphate
Step 1 of 1: UDP-N-acetylglucosamine diphosphorylase (EC 2.7.7.23); glucosamine-1-phosphate N-acetyltransferase (EC 2.3.1.157). Genes: glmU (Galf_2931, D9SEM8)
  N-acetyl-alpha-D-glucosamine 1-phosphate + UTP + H(+) = UDP-N-acetyl-alpha-D-glucosamine + diphosphate [RHEA:13509]
  alpha-D-glucosamine 1-phosphate + acetyl-CoA = N-acetyl-alpha-D-glucosamine 1-phosphate + CoA + H(+) [RHEA:13725]
